AGORA2 Bifidobacterium longum ERR2230158: Inositol phosphate metabolism
Organism: Bifidobacterium longum ERR2230158
3 reactions and 1 gene.

- Water + 1D-myo-inositol 1-phosphate(2-) => myo-inositol + hydrogenphosphate in the cytosol. Myo-Inositol 1-Phosphatase (EC 3.1.3.25), encoded by ERR2230158.contigs.RAST.CDS.1451.
- Water + 1D-myo-inositol 3-phosphate(2-) => myo-inositol + hydrogenphosphate in the cytosol. Myo-Inositol 3-Phosphatase (EC 3.1.3.25), encoded by ERR2230158.contigs.RAST.CDS.1451.
- Water + 1D-myo-inositol 4-phosphate(2-) => myo-inositol + hydrogenphosphate in the cytosol. Myo-Inositol 4-Phosphatase (EC 3.1.3.25), encoded by ERR2230158.contigs.RAST.CDS.1451.